AGORA2 Mobilicoccus massiliensis DSM 29065: Fructose and mannose metabolism
Organism: Mobilicoccus massiliensis DSM 29065
22 reactions and 6 genes.
Reactions are grouped by the subsystem they have in other AGORA2 strains.

reaction | equation | compartment | EC | gene rule | PMID
ETHRTLK: Erythritol kinase | ATP + Erythritol → ADP + D-Erythritol 1-phosphate + proton | cytoplasm | - | - | -
ETHRTL1PDH: D-erythritol 1-phosphate dehydrogenase | D-Erythritol 1-phosphate + Nicotinamide adenine dinucleotide phosphate ⇌ D-Erythrulose 1-phosphate + proton + Nicotinamide adenine dinucleotide phosphate - reduced | cytoplasm | - | - | -
ERYTH1PDE: D-erythrulose 1-phosphate 3-epimerase | D-Erythrulose 1-phosphate ⇌ L-Erythrulose 1-phosphate | cytoplasm | - | - | -
ERYTH1PLE: L-erythrulose 1-phosphate isomerase | L-Erythrulose 1-phosphate ⇌ D-Erythrulose 4-phosphate | cytoplasm | - | - | -
ERYTH4PDE: D-erythrulose 4-phosphate isomerase | L-Erythrulose 1-phosphate ⇌ D-Erythrose 4-phosphate | cytoplasm | - | - | -
FBA2: D-Fructose 1-Phosphate D-Glyceraldehyde-3-Phosphate-Lyase | D-Fructose 1-phosphate ⇌ Dihydroxyacetone phosphate + D-Glyceraldehyde | cytoplasm | 4.1.2.13 | BN1197_RS07520 | -
FCLPA: L-fuculose 1-phosphate aldolase | L-Fuculose 1-phosphate ⇌ Dihydroxyacetone phosphate + (S)-lactaldehyde | cytoplasm | 4.1.2.17 | - | -
RMPA: Rhamnulose-1-phosphate aldolase | L-Rhamnulose 1-phosphate ⇌ Dihydroxyacetone phosphate + (S)-lactaldehyde | cytoplasm | 4.1.2.19 | - | -
FCI: L-fucose isomerase | L-fucose ⇌ L-fuculose | cytoplasm | 5.3.1.25 | - | -
FCLK: L-fuculokinase | ATP + L-fuculose → ADP + L-Fuculose 1-phosphate + proton | cytoplasm | 2.7.1.51 | - | -
HEX4: Hexokinase (D-Mannose:ATP) | ATP + D-Mannose → ADP + proton + D-Mannose 6-phosphate | cytoplasm | 2.7.1.1, 2.7.1.7 | - | -
MAN6PI: Mannose-6-Phosphate Isomerase | D-Mannose 6-phosphate ⇌ D-Fructose 6-phosphate | cytoplasm | 5.3.1.8 | BN1197_RS10995 | -
M1PD: mannitol-1-phosphate 5-dehydrogenase | D-Mannitol 1-phosphate + Nicotinamide adenine dinucleotide ⇌ D-Fructose 6-phosphate + proton + Nicotinamide adenine dinucleotide - reduced | cytoplasm | 1.1.1.17 | - | -
PMANM: Phosphomannomutase | D-Mannose 1-phosphate ⇌ D-Mannose 6-phosphate | cytoplasm | 5.4.2.8 | BN1197_RS02150 | -
MAN1PT: mannose-1-phosphate guanylyltransferase | GTP + proton + D-Mannose 1-phosphate → GDP-alpha-D-mannose(2-) + Diphosphate | cytoplasm | 2.7.7.13 | BN1197_RS06185 | -
MAN1PT2: Mannose-1-Phosphate Guanylyltransferase (GDP) | GDP + proton + D-Mannose 1-phosphate → GDP-alpha-D-mannose(2-) + hydrogenphosphate | cytoplasm | 2.7.7.22 | BN1197_RS06185 | -
RMI: L-rhamnose isomerase | L-Rhamnose ⇌ L-Rhamnulose | cytoplasm | 5.3.1.14 | - | -
RMK: rhamnulokinase | ATP + L-Rhamnulose → ADP + proton + L-Rhamnulose 1-phosphate | cytoplasm | 2.7.1.5 | - | -
SBTD_D2: D-Sorbitol Dehydrogenase (D-Fructose Producing) | Nicotinamide adenine dinucleotide + D-glucitol → D-Fructose + proton + Nicotinamide adenine dinucleotide - reduced | cytoplasm | 1.1.1.14, 1.1.1.15 | BN1197_RS16690 | -
HEX7: Hexokinase (D-Fructose:ATP) | ATP + D-Fructose → ADP + D-Fructose 6-phosphate + proton | cytoplasm | 2.7.1.1, 2.7.1.4 | BN1197_RS11640 | -
TURANabc: D-Turanose transport via ABC system | ATP [cytoplasm] + Water [cytoplasm] + D-Turanose [extracellular] → ADP [cytoplasm] + proton [cytoplasm] + hydrogenphosphate [cytoplasm] + D-Turanose [cytoplasm] | several | - | - | -
TURAN_DEG: D-Turanose degradation | Water + D-Turanose → D-Fructose + D-glucose | cytoplasm | - | - | -

Genes: BN1197_RS07520, BN1197_RS11640, BN1197_RS06185, BN1197_RS10995, BN1197_RS02150, BN1197_RS16690